D-alanine biosynthesis in Alkaliphilus peptidifermentans DSM 18978

Class: Amino-acid biosynthesis. Proteins placed by automatic annotation (unreviewed entries).

Sub-pathway: D-alanine from L-alanine
Step 1 of 1: alanine racemase (EC 5.1.1.1). Genes: SAMN03080606_01643 (A0A1G5GCT4), SAMN03080606_01926 (A0A1G5H9M6)
  L-alanine = D-alanine [RHEA:20249]
